Organism: Prochlorococcus marinus subsp. marinus str. CCMP1375. Proteins placed by automatic annotation (unreviewed entries).

Member: glycine oxidase (EC 1.4.3.19). Genes: dadA (Pro_0051, Q7VEG2)
  glycine + O2 + H2O = glyoxylate + H2O2 + NH4(+) [RHEA:11532]

Pathway: thiamine diphosphate biosynthesis (cofactor biosynthesis) in Prochlorococcus marinus subsp. marinus str. CCMP1375.
